TRNA-queuosine biosynthesis in Thauera linaloolentis 47Lol = DSM 12138

Class: tRNA modification. Proteins placed by automatic annotation (unreviewed entries).

Member: preQ1 synthase (EC 1.7.1.13). Genes: queF (C666_06215, N6ZB24)
  7-aminomethyl-7-carbaguanine + 2 NADP(+) = 7-cyano-7-carbaguanine + 2 NADPH + 3 H(+) [RHEA:13409]
Member: tRNA-guanosine(34) preQ1 transglycosylase (EC 2.4.2.29). Genes: tgt (C666_10685, N6YZJ8)
  7-aminomethyl-7-carbaguanine + guanosine(34) in tRNA = 7-aminomethyl-7-carbaguanosine(34) in tRNA + guanine [RHEA:24104]
Member: S-adenosylmethionine:tRNA ribosyltransferase-isomerase (EC 2.4.99.17). Genes: queA (C666_10680, N6YYV2)
  7-aminomethyl-7-carbaguanosine(34) in tRNA + S-adenosyl-L-methionine = epoxyqueuosine(34) in tRNA + adenine + L-methionine + 2 H(+) [RHEA:32155]
Member: epoxyqueuosine reductase (EC 1.17.99.6). Genes: queG (C666_07775, N6Z9U0)
  epoxyqueuosine(34) in tRNA + AH2 = queuosine(34) in tRNA + A + H2O [RHEA:32159]
